AGORA2 Klebsiella pneumoniae ERR2221115: Purine catabolism
Organism: Klebsiella pneumoniae ERR2221115
12 reactions and 12 genes.
Reactions are grouped by the subsystem they have in other AGORA2 strains.

1. 5aizc decarboxylase (5AIZCDC), EC 4.1.1.21
   5-amino-1-(5-phospho-D-ribosyl)imidazole-4-carboxylate + proton -> 5-amino-1-(5-phospho-D-ribosyl)imidazole + Carbon dioxide  (cytoplasm)
   Genes: (ERR2221115.contigs.RAST.CDS.804 and ERR2221115.contigs.RAST.CDS.805) or ERR2221115.contigs.RAST.CDS.804 or ERR2221115.contigs.RAST.CDS.805

2. Adenosine Deaminase (ADA), EC 3.5.4.4
   Adenosine + Water + proton -> Inosine + Ammonium  (cytoplasm)
   Genes: ERR2221115.contigs.RAST.CDS.4365

3. Purine-Nucleoside Phosphorylase (Inosine) (PUNP5), EC 2.4.2.1, 2.4.2.15
   Inosine + hydrogenphosphate <-> Hypoxanthine + alpha-D-Ribose 1-phosphate  (cytoplasm)
   Genes: ERR2221115.contigs.RAST.CDS.1492

4. Purine-Nucleoside Phosphorylase (Deoxyinosine) (PUNP6), EC 2.4.2.1, 2.4.2.4
   Deoxyinosine + hydrogenphosphate <-> 2-Deoxy-D-ribose 1-phosphate + Hypoxanthine  (cytoplasm)
   Genes: ERR2221115.contigs.RAST.CDS.1492

5. Purine-Nucleoside Phosphorylase (Deoxyadenosine) (PUNP2), EC 2.4.2.1
   2-deoxyadenosine + hydrogenphosphate <-> 2-Deoxy-D-ribose 1-phosphate + Adenine  (cytoplasm)
   Genes: ERR2221115.contigs.RAST.CDS.1492

6. Purine-Nucleoside Phosphorylase (Deoxyguanosine) (PUNP4), EC 2.4.2.1, 2.4.2.4
   Deoxyguanosine + hydrogenphosphate <-> 2-Deoxy-D-ribose 1-phosphate + Guanine  (cytoplasm)
   Genes: ERR2221115.contigs.RAST.CDS.1492

7. Guanine Deaminase (GUAD), EC 3.5.4.3
   Guanine + Water + proton -> Ammonium + Xanthine  (cytoplasm)
   Genes: ERR2221115.contigs.RAST.CDS.4181

8. Xanthine phosphoribosyltransferase, reversible (XPPTr), EC 2.4.2.22, 2.4.2.8
   Diphosphate + Xanthosine 5-phosphate <-> 5-Phospho-alpha-D-ribose 1-diphosphate + Xanthine  (cytoplasm)
   Genes: ERR2221115.contigs.RAST.CDS.3862 or ERR2221115.contigs.RAST.CDS.3754

9. Purine-Nucleoside Phosphorylase (Guanosine) (PUNP3), EC 2.4.2.1, 2.4.2.15
   Guanosine + hydrogenphosphate <-> Guanine + alpha-D-Ribose 1-phosphate  (cytoplasm)
   Genes: ERR2221115.contigs.RAST.CDS.1492

10. adenosine hydrolase (ADNUC), EC 3.2.2.8
   Adenosine + Water -> Adenine + D-ribose  (cytoplasm)
   Genes: ERR2221115.contigs.RAST.CDS.4310 or ERR2221115.contigs.RAST.CDS.1534

11. (S)(+)-Allantoin racemase (ALLTNR)
   Allantoin <-> (R)-Allantoin  (cytoplasm)
   Genes: ERR2221115.contigs.RAST.CDS.4178

12. 5-Nucleotidase (IMP) (NTD11), EC 3.1.3.5, 3.1.3.99
   Water + IMP -> Inosine + hydrogenphosphate  (cytoplasm)
   Genes: ERR2221115.contigs.RAST.CDS.1128 or ERR2221115.contigs.RAST.CDS.3519

Genes: ERR2221115.contigs.RAST.CDS.804, ERR2221115.contigs.RAST.CDS.805, ERR2221115.contigs.RAST.CDS.4365, ERR2221115.contigs.RAST.CDS.4310, ERR2221115.contigs.RAST.CDS.1534, ERR2221115.contigs.RAST.CDS.4178, ERR2221115.contigs.RAST.CDS.4181, ERR2221115.contigs.RAST.CDS.1128, ERR2221115.contigs.RAST.CDS.3519, ERR2221115.contigs.RAST.CDS.1492, ERR2221115.contigs.RAST.CDS.3862, ERR2221115.contigs.RAST.CDS.3754